UDP-alpha-D-glucuronate biosynthesis in Epilithonimonas bovis DSM 19482

Class: Nucleotide-sugar biosynthesis. Proteins placed by automatic annotation (unreviewed entries).

Sub-pathway: UDP-alpha-D-glucuronate from UDP-alpha-D-glucose
Step 1 of 1: UDP-glucose 6-dehydrogenase (EC 1.1.1.22). Genes: SAMN05660493_02089 (A0A1U7PZB1)
  UDP-alpha-D-glucose + 2 NAD(+) + H2O = UDP-alpha-D-glucuronate + 2 NADH + 3 H(+) [RHEA:23596]
